O-Antigen repeat unit biosynthesis - Bacillus mobilis
KEGG pathway bmob00542
Organism: Bacillus mobilis (Prokaryotes > Bacteria > Bacilli > Bacillus)
Projected from a reference pathway through KEGG orthologs, so not all of it need apply to this organism.
Class: Metabolism > Glycan biosynthesis and metabolism

[Genes]
- MLA2C4_26905: undecaprenyl/decaprenyl-phosphate alpha-N-acetylglucosaminyl 1-phosphate transferase [K02851; EC 2.7.8.33, 2.7.8.35]
